L-histidine biosynthesis in Eutypa lata UCREL1

Class: Amino-acid biosynthesis. Proteins placed by automatic annotation (unreviewed entries).

Sub-pathway: L-histidine from 5-phospho-alpha-D-ribose 1-diphosphate
Step 1 of 9: ATP phosphoribosyltransferase (EC 2.4.2.17). Genes: UCREL1_6428 (M7SJR4)
  1-(5-phospho-beta-D-ribosyl)-ATP + diphosphate = 5-phospho-alpha-D-ribose 1-diphosphate + ATP [RHEA:18473]
Step 3 of 9: phosphoribosyl-AMP cyclohydrolase (EC 3.5.4.19); phosphoribosyl-ATP diphosphatase (EC 3.6.1.31); histidinol dehydrogenase (EC 1.1.1.23). Genes: UCREL1_5875 (M7SL95)
  1-(5-phospho-beta-D-ribosyl)-5'-AMP + H2O = 1-(5-phospho-beta-D-ribosyl)-5-[(5-phospho-beta-D-ribosylamino)methylideneamino]imidazole-4-carboxamide [RHEA:20049]
  1-(5-phospho-beta-D-ribosyl)-ATP + H2O = 1-(5-phospho-beta-D-ribosyl)-5'-AMP + diphosphate + H(+) [RHEA:22828]
  L-histidinol + 2 NAD(+) + H2O = L-histidine + 2 NADH + 3 H(+) [RHEA:20641]
Step 4 of 9: 1-(5-phosphoribosyl)-5-[(5-phosphoribosylamino)methylideneamino]imidazole-4-carboxamide isomerase (EC 5.3.1.16). Genes: UCREL1_2897 (M7TJD0)
  1-(5-phospho-beta-D-ribosyl)-5-[(5-phospho-beta-D-ribosylamino)methylideneamino]imidazole-4-carboxamide = 5-[(5-phospho-1-deoxy-D-ribulos-1-ylimino)methylamino]-1-(5-phospho-beta-D-ribosyl)imidazole-4-carboxamide [RHEA:15469]
Step 5 of 9: imidazole glycerol-phosphate synthase (EC 4.3.2.10); glutaminase (EC 3.5.1.2). Genes: UCREL1_6713 (M7SQ16)
  5-[(5-phospho-1-deoxy-D-ribulos-1-ylimino)methylamino]-1-(5-phospho-beta-D-ribosyl)imidazole-4-carboxamide + L-glutamine = D-erythro-1-(imidazol-4-yl)glycerol 3-phosphate + 5-amino-1-(5-phospho-beta-D-ribosyl)imidazole-4-carboxamide + L-glutamate + H(+) [RHEA:24793]
  L-glutamine + H2O = L-glutamate + NH4(+) [RHEA:15889]
Step 6 of 9: imidazoleglycerol-phosphate dehydratase (EC 4.2.1.19). Genes: UCREL1_171 (M7TS41)
  D-erythro-1-(imidazol-4-yl)glycerol 3-phosphate = 3-(imidazol-4-yl)-2-oxopropyl phosphate + H2O [RHEA:11040]
Step 8 of 9: histidinol-phosphatase (EC 3.1.3.15). Genes: UCREL1_297 (M7T7Q5)
  L-histidinol phosphate + H2O = L-histidinol + phosphate [RHEA:14465]
Step 9 of 9: histidinol dehydrogenase (EC 1.1.1.23). Genes: UCREL1_7043 (M7SNF3)
  L-histidinol + 2 NAD(+) + H2O = L-histidine + 2 NADH + 3 H(+) [RHEA:20641]
